Organism: Salix purpurea
Source: PlantRegMap (part 4 of 4)
Method: promoter scan with the factor's binding motif, no further support

Genes with the motif in their promoter, continued:
SapurV1A.0958s0070, SapurV1A.1007s0010, SapurV1A.1873s0040, SapurV1A.0487s0020, SapurV1A.0477s0260, SapurV1A.0002s0820, SapurV1A.0084s0070, SapurV1A.0019s0060, SapurV1A.0002s0240, SapurV1A.0004s0740, SapurV1A.0028s0110, SapurV1A.1223s0010, SapurV1A.0386s0260, SapurV1A.1023s0040, SapurV1A.0176s0440, SapurV1A.1613s0010, SapurV1A.0352s0040, SapurV1A.0073s0310, SapurV1A.0223s0100, SapurV1A.0268s0360, SapurV1A.2088s0010, SapurV1A.0053s0660, SapurV1A.1024s0020, SapurV1A.0004s1140, SapurV1A.0697s0080,
SapurV1A.0164s0090, SapurV1A.0139s0080, SapurV1A.0691s0210, SapurV1A.0012s0670, SapurV1A.0038s0770, SapurV1A.1446s0060, SapurV1A.0126s0090, SapurV1A.0167s0140, SapurV1A.0383s0170, SapurV1A.1955s0010, SapurV1A.0684s0120, SapurV1A.0491s0090, SapurV1A.0036s0160, SapurV1A.0002s1200, SapurV1A.0145s0300, SapurV1A.1487s0010, SapurV1A.0228s0040, SapurV1A.0507s0180, SapurV1A.0239s0070, SapurV1A.0007s0040, SapurV1A.0141s0120, SapurV1A.0159s0360, SapurV1A.0059s0260, SapurV1A.0142s0220, SapurV1A.1144s0090,
SapurV1A.0878s0110, SapurV1A.4172s0010, SapurV1A.1776s0020, SapurV1A.0179s0030, SapurV1A.0427s0180, SapurV1A.0772s0010, SapurV1A.0073s0010, SapurV1A.0974s0060, SapurV1A.2687s0010, SapurV1A.0204s0170, SapurV1A.2331s0010, SapurV1A.1561s0020, SapurV1A.1668s0070, SapurV1A.5859s0020, SapurV1A.3396s0010, SapurV1A.0504s0070, SapurV1A.0559s0370, SapurV1A.0702s0060, SapurV1A.0325s0100, SapurV1A.0107s0370, SapurV1A.0035s0380, SapurV1A.0474s0130, SapurV1A.0233s0160, SapurV1A.0007s0470, SapurV1A.0298s0160,
SapurV1A.0098s0490, SapurV1A.0499s0050, SapurV1A.0730s0150, SapurV1A.0260s0260, SapurV1A.3733s0010, SapurV1A.0376s0070, SapurV1A.0459s0250, SapurV1A.0971s0150, SapurV1A.1088s0030, SapurV1A.0304s0060, SapurV1A.0168s0060, SapurV1A.1152s0120, SapurV1A.0557s0270, SapurV1A.0910s0280, SapurV1A.0898s0010, SapurV1A.0038s0920, SapurV1A.0177s0140, SapurV1A.0280s0110, SapurV1A.0845s0030, SapurV1A.0244s0040, SapurV1A.0046s0380, SapurV1A.0032s0450, SapurV1A.0023s1040, SapurV1A.0322s0200, SapurV1A.2284s0010,
SapurV1A.0196s0340, SapurV1A.0671s0070, SapurV1A.0068s0740, SapurV1A.0432s0020, SapurV1A.0062s0220, SapurV1A.0077s0210, SapurV1A.0130s0080, SapurV1A.0112s0130, SapurV1A.0150s0280, SapurV1A.0379s0100, SapurV1A.2795s0010, SapurV1A.0065s0480, SapurV1A.0389s0120, SapurV1A.0134s0430, SapurV1A.0356s0220, SapurV1A.0690s0200, SapurV1A.1144s0030, SapurV1A.0557s0100, SapurV1A.0169s0230, SapurV1A.5588s0020, SapurV1A.0541s0060, SapurV1A.1702s0020, SapurV1A.0032s0430, SapurV1A.0352s0120, SapurV1A.0206s0370,
SapurV1A.0248s0290, SapurV1A.0004s0860, SapurV1A.0288s0150, SapurV1A.0311s0010, SapurV1A.2268s0020, SapurV1A.0036s0540, SapurV1A.0296s0230, SapurV1A.0320s0070, SapurV1A.1579s0090, SapurV1A.0777s0100, SapurV1A.0958s0190, SapurV1A.1312s0100, SapurV1A.0017s0680, SapurV1A.0106s0460, SapurV1A.0158s0140, SapurV1A.2278s0030, SapurV1A.0032s0010, SapurV1A.0080s0110, SapurV1A.0953s0040, SapurV1A.0118s0300, SapurV1A.0285s0240, SapurV1A.1320s0010, SapurV1A.0155s0210, SapurV1A.0689s0090, SapurV1A.0040s0210,
SapurV1A.0005s0280, SapurV1A.0103s0260, SapurV1A.0500s0110, SapurV1A.1019s0050, SapurV1A.0588s0220, SapurV1A.0007s0670, SapurV1A.0764s0080, SapurV1A.0054s0120, SapurV1A.0857s0050, SapurV1A.0637s0100, SapurV1A.4234s0010, SapurV1A.0175s0090, SapurV1A.0128s0490, SapurV1A.0146s0220, SapurV1A.0171s0060, SapurV1A.0155s0370, SapurV1A.2249s0020, SapurV1A.0009s0670, SapurV1A.0268s0070, SapurV1A.0100s0130, SapurV1A.1618s0040, SapurV1A.0280s0240, SapurV1A.1176s0040, SapurV1A.0271s0070, SapurV1A.0385s0130,
SapurV1A.1015s0050, SapurV1A.0141s0270, SapurV1A.0347s0110, SapurV1A.2798s0010, SapurV1A.0815s0090, SapurV1A.1999s0030, SapurV1A.0463s0040, SapurV1A.2255s0010, SapurV1A.1164s0070, SapurV1A.0114s0310, SapurV1A.0211s0200, SapurV1A.2341s0010, SapurV1A.0017s0640, SapurV1A.5564s0010, SapurV1A.1464s0100, SapurV1A.1184s0050, SapurV1A.0283s0090, SapurV1A.0198s0380, SapurV1A.0081s0470, SapurV1A.0204s0100, SapurV1A.0765s0050, SapurV1A.0719s0030, SapurV1A.0725s0110, SapurV1A.0603s0080, SapurV1A.0207s0070,
SapurV1A.0152s0510, SapurV1A.0787s0010, SapurV1A.1890s0010, SapurV1A.0031s0250, SapurV1A.1914s0030, SapurV1A.0205s0380, SapurV1A.0076s0430, SapurV1A.2179s0020, SapurV1A.4852s0010, SapurV1A.5214s0010, SapurV1A.7879s0010, SapurV1A.0888s0120, SapurV1A.0073s0200, SapurV1A.0136s0090, SapurV1A.0259s0110, SapurV1A.0707s0110, SapurV1A.0299s0340, SapurV1A.0414s0030, SapurV1A.0003s0720, SapurV1A.1320s0080, SapurV1A.0436s0090, SapurV1A.0053s0570, SapurV1A.1739s0020, SapurV1A.0866s0040, SapurV1A.0124s0440,
SapurV1A.0666s0120, SapurV1A.0137s0040, SapurV1A.0850s0160, SapurV1A.0123s0270, SapurV1A.2657s0010, SapurV1A.0016s1080, SapurV1A.0010s0720, SapurV1A.0179s0060, SapurV1A.0565s0060, SapurV1A.1934s0010, SapurV1A.0098s0360, SapurV1A.0171s0110, SapurV1A.0136s0060, SapurV1A.1078s0150, SapurV1A.0243s0440, SapurV1A.0686s0070, SapurV1A.2098s0030, SapurV1A.0016s0260, SapurV1A.0541s0070, SapurV1A.0158s0320, SapurV1A.1009s0080, SapurV1A.0001s2620, SapurV1A.4115s0020, SapurV1A.0523s0270, SapurV1A.1208s0070,
SapurV1A.1851s0020, SapurV1A.0515s0010, SapurV1A.0001s2200, SapurV1A.0566s0140, SapurV1A.0336s0050, SapurV1A.1756s0040, SapurV1A.0118s0040, SapurV1A.1351s0060, SapurV1A.0655s0020, SapurV1A.0032s0540, SapurV1A.4702s0010, SapurV1A.2613s0010, SapurV1A.0179s0260, SapurV1A.0035s0490, SapurV1A.0066s0380, SapurV1A.1416s0030, SapurV1A.2167s0010, SapurV1A.0393s0150, SapurV1A.0312s0070, SapurV1A.0210s0200, SapurV1A.1868s0020, SapurV1A.0829s0080, SapurV1A.0733s0070, SapurV1A.0227s0240, SapurV1A.0077s0370,
SapurV1A.0014s0920, SapurV1A.0496s0030, SapurV1A.0037s0670, SapurV1A.0359s0180, SapurV1A.3517s0030, SapurV1A.2421s0030, SapurV1A.0023s0040, SapurV1A.0703s0130, SapurV1A.0239s0320, SapurV1A.5388s0010, SapurV1A.3371s0020, SapurV1A.0044s0500, SapurV1A.0058s0150, SapurV1A.1409s0130, SapurV1A.6305s0010, SapurV1A.1233s0100, SapurV1A.1505s0070, SapurV1A.1069s0050, SapurV1A.0659s0070, SapurV1A.1640s0010, SapurV1A.0112s0260, SapurV1A.0444s0050, SapurV1A.0133s0040, SapurV1A.2440s0030, SapurV1A.0162s0250,
SapurV1A.0072s0210, SapurV1A.0521s0030, SapurV1A.0184s0120, SapurV1A.0727s0120, SapurV1A.0190s0260, SapurV1A.0768s0040, SapurV1A.0218s0460, SapurV1A.0903s0010, SapurV1A.0176s0230, SapurV1A.0866s0070, SapurV1A.0313s0100, SapurV1A.1683s0100, SapurV1A.0052s0140, SapurV1A.0659s0020, SapurV1A.0050s0620, SapurV1A.0052s0450, SapurV1A.1242s0070, SapurV1A.0061s0160, SapurV1A.0033s0630, SapurV1A.1168s0040, SapurV1A.1044s0210, SapurV1A.0057s0260, SapurV1A.1141s0040, SapurV1A.0329s0100, SapurV1A.0554s0250,
SapurV1A.0175s0200, SapurV1A.1879s0010, SapurV1A.0068s0410, SapurV1A.0902s0030, SapurV1A.0680s0060, SapurV1A.0154s0190, SapurV1A.0052s0710, SapurV1A.0321s0300, SapurV1A.0007s0330, SapurV1A.3735s0010, SapurV1A.1198s0020, SapurV1A.0258s0290, SapurV1A.0019s0860, SapurV1A.0252s0040, SapurV1A.0331s0070, SapurV1A.0429s0190, SapurV1A.0199s0230, SapurV1A.1699s0040, SapurV1A.1085s0010, SapurV1A.0070s0110, SapurV1A.0085s0450, SapurV1A.2618s0010, SapurV1A.2003s0050, SapurV1A.0006s0490, SapurV1A.0367s0390,
SapurV1A.2801s0010, SapurV1A.0207s0060, SapurV1A.0092s0220, SapurV1A.0288s0170, SapurV1A.0592s0020, SapurV1A.4299s0010, SapurV1A.4010s0010, SapurV1A.1096s0090, SapurV1A.0618s0020, SapurV1A.0031s0320, SapurV1A.1667s0010, SapurV1A.0149s0470, SapurV1A.0281s0280, SapurV1A.0776s0120, SapurV1A.0109s0090, SapurV1A.1446s0030, SapurV1A.1159s0070, SapurV1A.0493s0260, SapurV1A.1615s0090, SapurV1A.0153s0520, SapurV1A.0050s0250, SapurV1A.0563s0030, SapurV1A.5141s0010, SapurV1A.0281s0120, SapurV1A.0167s0150,
SapurV1A.1669s0040, SapurV1A.0285s0160, SapurV1A.2355s0010, SapurV1A.0262s0190, SapurV1A.0218s0440, SapurV1A.1464s0020, SapurV1A.2390s0030, SapurV1A.2699s0010, SapurV1A.0006s1530, SapurV1A.0230s0170, SapurV1A.1310s0010, SapurV1A.0343s0010, SapurV1A.0085s0020, SapurV1A.0333s0020, SapurV1A.1279s0020, SapurV1A.5938s0010, SapurV1A.0045s0440, SapurV1A.0323s0170, SapurV1A.1847s0030, SapurV1A.4774s0010, SapurV1A.0446s0090, SapurV1A.2654s0020, SapurV1A.0848s0010, SapurV1A.0331s0090, SapurV1A.0937s0180,
SapurV1A.0581s0080, SapurV1A.0025s0630, SapurV1A.1212s0040, SapurV1A.0259s0030, SapurV1A.0183s0020, SapurV1A.1088s0070, SapurV1A.3168s0020, SapurV1A.0962s0050, SapurV1A.0404s0240, SapurV1A.0442s0220, SapurV1A.1329s0060, SapurV1A.0486s0030, SapurV1A.0288s0090, SapurV1A.0065s0710, SapurV1A.2691s0010, SapurV1A.0056s0490, SapurV1A.0434s0050, SapurV1A.4345s0020, SapurV1A.0262s0350, SapurV1A.0210s0270, SapurV1A.3971s0010, SapurV1A.0793s0030, SapurV1A.0283s0150, SapurV1A.0454s0090, SapurV1A.0564s0050,
SapurV1A.0750s0120, SapurV1A.0404s0020, SapurV1A.1676s0010, SapurV1A.0834s0100, SapurV1A.0005s0020, SapurV1A.0593s0120, SapurV1A.0853s0030, SapurV1A.0198s0390, SapurV1A.0878s0020, SapurV1A.0028s0260, SapurV1A.1128s0020, SapurV1A.0427s0150, SapurV1A.0033s0220, SapurV1A.0226s0260, SapurV1A.0038s0520, SapurV1A.0071s0010, SapurV1A.1500s0010, SapurV1A.0937s0110, SapurV1A.0237s0430, SapurV1A.0158s0400, SapurV1A.0501s0020, SapurV1A.0173s0110, SapurV1A.1901s0030, SapurV1A.0573s0070, SapurV1A.2119s0010,
SapurV1A.0517s0060, SapurV1A.0136s0120, SapurV1A.0514s0240, SapurV1A.0203s0290, SapurV1A.0067s0590, SapurV1A.1020s0030, SapurV1A.0009s1390, SapurV1A.1615s0050, SapurV1A.0007s0530, SapurV1A.2899s0010, SapurV1A.0168s0310, SapurV1A.1337s0040, SapurV1A.0337s0070, SapurV1A.0459s0020, SapurV1A.0191s0170, SapurV1A.0005s0960, SapurV1A.1584s0050, SapurV1A.1087s0050, SapurV1A.0009s0450, SapurV1A.0089s0750, SapurV1A.0086s0630, SapurV1A.1093s0060, SapurV1A.0207s0120, SapurV1A.0618s0150, SapurV1A.0403s0210,
SapurV1A.5067s0010, SapurV1A.0879s0060, SapurV1A.0119s0040, SapurV1A.0878s0160, SapurV1A.0185s0290, SapurV1A.1657s0070, SapurV1A.0395s0070, SapurV1A.0099s0240, SapurV1A.0408s0210, SapurV1A.0467s0090, SapurV1A.0798s0040, SapurV1A.0029s0400, SapurV1A.1055s0140, SapurV1A.0300s0080, SapurV1A.0041s0510, SapurV1A.0033s0570, SapurV1A.3199s0010, SapurV1A.0150s0230, SapurV1A.0341s0150, SapurV1A.1086s0060, SapurV1A.1176s0130, SapurV1A.0572s0060, SapurV1A.0021s0990, SapurV1A.0183s0280, SapurV1A.0119s0300,
SapurV1A.1356s0060, SapurV1A.0244s0010, SapurV1A.0043s0460, SapurV1A.0187s0110, SapurV1A.0520s0150, SapurV1A.0044s0670, SapurV1A.1146s0030, SapurV1A.0270s0280, SapurV1A.2727s0020, SapurV1A.1408s0080, SapurV1A.0005s0170, SapurV1A.2385s0020, SapurV1A.0002s0500, SapurV1A.1179s0020, SapurV1A.2636s0010, SapurV1A.0739s0100, SapurV1A.0209s0080, SapurV1A.0242s0200, SapurV1A.0065s0700, SapurV1A.0506s0030, SapurV1A.0052s0030, SapurV1A.0563s0050, SapurV1A.0038s0120, SapurV1A.0544s0210, SapurV1A.0005s1050,
SapurV1A.0476s0250, SapurV1A.0132s0110, SapurV1A.0025s0720, SapurV1A.0703s0180, SapurV1A.0594s0160, SapurV1A.0077s0160, SapurV1A.2345s0020, SapurV1A.4100s0010, SapurV1A.0065s0460, SapurV1A.0681s0040, SapurV1A.0129s0310, SapurV1A.0410s0060, SapurV1A.0623s0120, SapurV1A.0980s0020, SapurV1A.1614s0050, SapurV1A.0069s0260, SapurV1A.0120s0050, SapurV1A.0466s0070, SapurV1A.0319s0130, SapurV1A.1047s0040, SapurV1A.1861s0010, SapurV1A.0014s1100, SapurV1A.0236s0260, SapurV1A.1135s0090, SapurV1A.0416s0080,
SapurV1A.0521s0100, SapurV1A.7155s0010, SapurV1A.1588s0070, SapurV1A.0149s0230, SapurV1A.0498s0240, SapurV1A.0520s0120, SapurV1A.0063s0180, SapurV1A.0400s0290, SapurV1A.4162s0010, SapurV1A.4868s0010, SapurV1A.0020s0410, SapurV1A.0059s0750, SapurV1A.0327s0210, SapurV1A.0395s0230, SapurV1A.0511s0010, SapurV1A.0625s0010, SapurV1A.0407s0040, SapurV1A.0538s0180, SapurV1A.0064s0150, SapurV1A.0360s0160, SapurV1A.2120s0040, SapurV1A.0043s0110, SapurV1A.1819s0010, SapurV1A.0062s0110, SapurV1A.1383s0100,
SapurV1A.3575s0010, SapurV1A.0015s0270, SapurV1A.0557s0130, SapurV1A.0007s0960, SapurV1A.1188s0060, SapurV1A.1615s0080, SapurV1A.0402s0030, SapurV1A.0338s0110, SapurV1A.0128s0200, SapurV1A.4150s0010, SapurV1A.0755s0180, SapurV1A.1223s0030, SapurV1A.0480s0150, SapurV1A.4146s0010, SapurV1A.3369s0030, SapurV1A.0386s0080, SapurV1A.1209s0100, SapurV1A.1495s0010, SapurV1A.1076s0050, SapurV1A.0061s0440, SapurV1A.2490s0030, SapurV1A.0135s0350, SapurV1A.0037s0600, SapurV1A.0004s0580, SapurV1A.0198s0250,
SapurV1A.0524s0160, SapurV1A.0036s0630, SapurV1A.0700s0130, SapurV1A.0395s0240, SapurV1A.0091s0180, SapurV1A.0150s0090, SapurV1A.2479s0020, SapurV1A.0200s0320, SapurV1A.0131s0190, SapurV1A.4206s0010, SapurV1A.3282s0010, SapurV1A.1221s0060, SapurV1A.1427s0050, SapurV1A.1707s0030, SapurV1A.0200s0310, SapurV1A.0024s0290, SapurV1A.0751s0080, SapurV1A.0715s0070, SapurV1A.0027s0590, SapurV1A.0326s0150, SapurV1A.0514s0130, SapurV1A.0331s0100, SapurV1A.0496s0090, SapurV1A.0712s0070, SapurV1A.0720s0210,
SapurV1A.0424s0090, SapurV1A.0144s0100, SapurV1A.1190s0090, SapurV1A.1712s0020, SapurV1A.0494s0030, SapurV1A.1668s0060, SapurV1A.0811s0010, SapurV1A.1534s0030, SapurV1A.0373s0090, SapurV1A.0451s0080, SapurV1A.0990s0010, SapurV1A.0131s0060, SapurV1A.0345s0120, SapurV1A.0555s0170, SapurV1A.0131s0230, SapurV1A.3735s0030, SapurV1A.0376s0200, SapurV1A.0842s0170, SapurV1A.2649s0020, SapurV1A.0067s0240, SapurV1A.3399s0010, SapurV1A.0080s0430, SapurV1A.0236s0060, SapurV1A.0001s1540, SapurV1A.0501s0130,
SapurV1A.0913s0020, SapurV1A.0124s0570, SapurV1A.0539s0200, SapurV1A.0266s0370, SapurV1A.0213s0060, SapurV1A.0386s0250, SapurV1A.0122s0400, SapurV1A.0920s0040, SapurV1A.0233s0320, SapurV1A.0032s0440, SapurV1A.0457s0030, SapurV1A.0855s0030, SapurV1A.0110s0250, SapurV1A.0760s0140, SapurV1A.0329s0110, SapurV1A.0185s0090, SapurV1A.0937s0170, SapurV1A.0097s0230, SapurV1A.0111s0120, SapurV1A.1000s0090, SapurV1A.6249s0010, SapurV1A.0074s0210, SapurV1A.1300s0040, SapurV1A.0463s0220, SapurV1A.0670s0120,
SapurV1A.0011s0170, SapurV1A.2571s0010, SapurV1A.2875s0020, SapurV1A.1390s0070, SapurV1A.0609s0030, SapurV1A.0016s0380, SapurV1A.1409s0140, SapurV1A.0070s0450, SapurV1A.1769s0030, SapurV1A.0176s0060, SapurV1A.0705s0060, SapurV1A.0038s0390, SapurV1A.0560s0020, SapurV1A.0180s0480, SapurV1A.0279s0240, SapurV1A.0689s0100, SapurV1A.1640s0090, SapurV1A.0169s0260, SapurV1A.0331s0080, SapurV1A.0488s0030, SapurV1A.0225s0330, SapurV1A.0110s0230, SapurV1A.0603s0050, SapurV1A.0411s0210, SapurV1A.0218s0300,
SapurV1A.4061s0020, SapurV1A.0121s0150, SapurV1A.3262s0010, SapurV1A.1093s0030, SapurV1A.0864s0040, SapurV1A.0739s0080, SapurV1A.0309s0190, SapurV1A.0220s0380, SapurV1A.2014s0020, SapurV1A.2119s0030, SapurV1A.1150s0080, SapurV1A.0022s0510, SapurV1A.0065s0260, SapurV1A.0179s0360, SapurV1A.1653s0020, SapurV1A.0137s0310, SapurV1A.0059s0720, SapurV1A.0143s0190, SapurV1A.0012s0920, SapurV1A.1323s0070, SapurV1A.0288s0230, SapurV1A.0027s0290, SapurV1A.0451s0240, SapurV1A.0513s0060, SapurV1A.0149s0490,
SapurV1A.0051s0540, SapurV1A.0074s0060, SapurV1A.0728s0120, SapurV1A.0152s0170, SapurV1A.0027s0600, SapurV1A.1017s0080, SapurV1A.0110s0300, SapurV1A.0066s0540, SapurV1A.0483s0010, SapurV1A.0164s0320, SapurV1A.0028s0770, SapurV1A.0176s0510, SapurV1A.0114s0080, SapurV1A.0523s0100, SapurV1A.0464s0160, SapurV1A.0176s0120, SapurV1A.2305s0030, SapurV1A.2483s0020, SapurV1A.0348s0140, SapurV1A.0064s0030, SapurV1A.1278s0040, SapurV1A.0319s0020, SapurV1A.0161s0260, SapurV1A.0005s0460, SapurV1A.1148s0090,
SapurV1A.2549s0040, SapurV1A.0235s0050, SapurV1A.0263s0120, SapurV1A.0007s0760, SapurV1A.3189s0010, SapurV1A.3011s0010, SapurV1A.5382s0010, SapurV1A.0425s0190, SapurV1A.2659s0010, SapurV1A.0410s0210, SapurV1A.1451s0050, SapurV1A.0851s0050, SapurV1A.0456s0220, SapurV1A.1890s0020, SapurV1A.1416s0050, SapurV1A.0353s0100, SapurV1A.0053s0550, SapurV1A.0449s0350, SapurV1A.0537s0180, SapurV1A.0268s0190, SapurV1A.3852s0010, SapurV1A.3158s0010, SapurV1A.0027s0820, SapurV1A.0164s0190, SapurV1A.1355s0080,
SapurV1A.1430s0040, SapurV1A.1255s0110, SapurV1A.5857s0010, SapurV1A.0273s0050, SapurV1A.0135s0320, SapurV1A.2165s0020, SapurV1A.0415s0110, SapurV1A.0072s0410, SapurV1A.0919s0150, SapurV1A.0135s0520, SapurV1A.1148s0050, SapurV1A.2368s0030, SapurV1A.0120s0210, SapurV1A.0180s0060, SapurV1A.2032s0010, SapurV1A.1140s0010, SapurV1A.0518s0010, SapurV1A.0282s0080, SapurV1A.0470s0110, SapurV1A.0227s0250, SapurV1A.0956s0080, SapurV1A.0314s0350, SapurV1A.0112s0220, SapurV1A.0019s0340, SapurV1A.1581s0050,
SapurV1A.0251s0050, SapurV1A.0053s0190, SapurV1A.0043s0630, SapurV1A.0058s0360, SapurV1A.3472s0010, SapurV1A.0016s0610, SapurV1A.0769s0110, SapurV1A.0053s0780, SapurV1A.0030s0120, SapurV1A.0774s0020, SapurV1A.0060s0440, SapurV1A.1528s0030, SapurV1A.0117s0160, SapurV1A.2868s0040, SapurV1A.0218s0490, SapurV1A.0014s0190, SapurV1A.4036s0010, SapurV1A.0998s0020, SapurV1A.0480s0090, SapurV1A.0173s0070, SapurV1A.0286s0140, SapurV1A.1409s0120, SapurV1A.1436s0070, SapurV1A.2502s0010, SapurV1A.0180s0370,
SapurV1A.0090s0410, SapurV1A.0001s1890, SapurV1A.0015s0980, SapurV1A.0134s0070, SapurV1A.0236s0020, SapurV1A.1496s0110, SapurV1A.0290s0220, SapurV1A.1432s0020, SapurV1A.0376s0290, SapurV1A.0699s0160, SapurV1A.0219s0400, SapurV1A.0010s0450, SapurV1A.2509s0030, SapurV1A.0025s0600, SapurV1A.0765s0080, SapurV1A.0481s0020, SapurV1A.0580s0170, SapurV1A.2194s0030, SapurV1A.0128s0320, SapurV1A.0324s0190, SapurV1A.0774s0130, SapurV1A.0049s0260, SapurV1A.0908s0010, SapurV1A.0080s0180, SapurV1A.0883s0040,
SapurV1A.0264s0410, SapurV1A.0914s0070, SapurV1A.0301s0030, SapurV1A.1370s0020, SapurV1A.0308s0200, SapurV1A.0063s0190, SapurV1A.1666s0010, SapurV1A.0229s0100, SapurV1A.0400s0020, SapurV1A.0168s0390, SapurV1A.0923s0130, SapurV1A.0685s0240, SapurV1A.1483s0030, SapurV1A.4329s0010, SapurV1A.0159s0160, SapurV1A.4645s0010, SapurV1A.0474s0020, SapurV1A.4929s0010, SapurV1A.0282s0300, SapurV1A.0024s0320, SapurV1A.0052s0380, SapurV1A.0233s0020, SapurV1A.0299s0250, SapurV1A.1177s0030, SapurV1A.0483s0020,
SapurV1A.0773s0140, SapurV1A.0920s0110, SapurV1A.0220s0150, SapurV1A.0238s0070, SapurV1A.0016s0150, SapurV1A.0081s0260, SapurV1A.0295s0400, SapurV1A.0730s0110, SapurV1A.0195s0070, SapurV1A.0626s0160, SapurV1A.0192s0270, SapurV1A.0268s0010, SapurV1A.0029s0580, SapurV1A.0219s0380, SapurV1A.1160s0100, SapurV1A.0072s0260, SapurV1A.0391s0160, SapurV1A.1471s0010, SapurV1A.0072s0200, SapurV1A.0171s0290, SapurV1A.2860s0010, SapurV1A.0169s0210, SapurV1A.0634s0160, SapurV1A.0266s0340, SapurV1A.0041s0090,
SapurV1A.0045s0650, SapurV1A.0050s0470, SapurV1A.0625s0070, SapurV1A.1481s0040, SapurV1A.0356s0080, SapurV1A.1071s0080, SapurV1A.2639s0010, SapurV1A.0024s0390, SapurV1A.0029s0340, SapurV1A.0790s0010, SapurV1A.0290s0240, SapurV1A.0087s0200, SapurV1A.1514s0020, SapurV1A.0502s0120, SapurV1A.0842s0010, SapurV1A.0020s0050, SapurV1A.4810s0010, SapurV1A.0028s0040, SapurV1A.0767s0010, SapurV1A.4121s0010, SapurV1A.0518s0130, SapurV1A.0693s0100, SapurV1A.0349s0110, SapurV1A.0206s0170, SapurV1A.0597s0060,
SapurV1A.0191s0380, SapurV1A.0790s0050, SapurV1A.0001s2830, SapurV1A.1592s0020, SapurV1A.1071s0030, SapurV1A.0153s0490, SapurV1A.0264s0440, SapurV1A.0010s1250, SapurV1A.0287s0190, SapurV1A.0194s0200, SapurV1A.0138s0050, SapurV1A.0240s0130, SapurV1A.0595s0040, SapurV1A.0062s0320, SapurV1A.0006s1050, SapurV1A.1456s0040, SapurV1A.0714s0020, SapurV1A.0327s0160, SapurV1A.0044s0170, SapurV1A.0214s0030, SapurV1A.0116s0250, SapurV1A.0262s0150, SapurV1A.0063s0510, SapurV1A.1443s0030, SapurV1A.2193s0020,
SapurV1A.0381s0060, SapurV1A.1107s0060, SapurV1A.2732s0010, SapurV1A.0262s0230, SapurV1A.0041s0690, SapurV1A.0394s0010, SapurV1A.0246s0160, SapurV1A.0458s0250, SapurV1A.1409s0110, SapurV1A.0177s0270, SapurV1A.0230s0280, SapurV1A.0259s0100, SapurV1A.0186s0110, SapurV1A.0059s0040, SapurV1A.0702s0040, SapurV1A.0788s0030, SapurV1A.0213s0430, SapurV1A.1388s0050, SapurV1A.0756s0030, SapurV1A.0880s0100, SapurV1A.0976s0110, SapurV1A.0393s0230, SapurV1A.0669s0140, SapurV1A.1062s0010, SapurV1A.0752s0100,
SapurV1A.0135s0260, SapurV1A.2654s0040, SapurV1A.0067s0300, SapurV1A.0557s0010, SapurV1A.0800s0030, SapurV1A.0064s0210, SapurV1A.0607s0260, SapurV1A.1351s0070, SapurV1A.0754s0110, SapurV1A.0754s0190, SapurV1A.0589s0120, SapurV1A.0193s0160, SapurV1A.0004s0590, SapurV1A.0289s0180, SapurV1A.0753s0010, SapurV1A.0016s0010, SapurV1A.0623s0080, SapurV1A.0578s0170, SapurV1A.0744s0180, SapurV1A.0657s0100, SapurV1A.0381s0070, SapurV1A.0070s0710, SapurV1A.2028s0010, SapurV1A.1596s0050, SapurV1A.0036s0380,
SapurV1A.4114s0010, SapurV1A.0439s0090, SapurV1A.0138s0140, SapurV1A.0864s0070, SapurV1A.0219s0320, SapurV1A.0211s0070, SapurV1A.0866s0100, SapurV1A.0327s0110, SapurV1A.0122s0020, SapurV1A.0011s0240, SapurV1A.0485s0160, SapurV1A.0458s0070, SapurV1A.1365s0030, SapurV1A.0077s0580, SapurV1A.1121s0040, SapurV1A.0069s0280, SapurV1A.0198s0090, SapurV1A.0800s0060, SapurV1A.0750s0170, SapurV1A.1191s0010, SapurV1A.0006s0130, SapurV1A.3885s0010, SapurV1A.0370s0040, SapurV1A.0623s0040, SapurV1A.0411s0140,
SapurV1A.3266s0010, SapurV1A.0083s0180, SapurV1A.0941s0010, SapurV1A.0158s0260, SapurV1A.0578s0120, SapurV1A.0303s0100, SapurV1A.0206s0340, SapurV1A.1931s0030, SapurV1A.0070s0870, SapurV1A.2811s0010, SapurV1A.0086s0330, SapurV1A.0080s0490, SapurV1A.0742s0130, SapurV1A.1322s0010, SapurV1A.1290s0090, SapurV1A.0015s0360, SapurV1A.0789s0100, SapurV1A.0367s0220, SapurV1A.0068s0390, SapurV1A.0911s0100, SapurV1A.0076s0570, SapurV1A.0135s0010, SapurV1A.0109s0120, SapurV1A.0022s0070, SapurV1A.0595s0140,
SapurV1A.0090s0680, SapurV1A.0534s0290, SapurV1A.1548s0030, SapurV1A.1156s0090, SapurV1A.0711s0060, SapurV1A.0530s0090, SapurV1A.1540s0010, SapurV1A.0361s0210, SapurV1A.0064s0320, SapurV1A.1339s0020, SapurV1A.0589s0160, SapurV1A.0045s0190, SapurV1A.0603s0120, SapurV1A.0026s0090, SapurV1A.0030s0070, SapurV1A.0170s0010, SapurV1A.1846s0060, SapurV1A.5061s0010, SapurV1A.2582s0010, SapurV1A.0018s0540, SapurV1A.0419s0100, SapurV1A.0016s0280, SapurV1A.0534s0180, SapurV1A.0060s0560, SapurV1A.0230s0130,
SapurV1A.0098s0320, SapurV1A.0108s0140, SapurV1A.0140s0450, SapurV1A.0622s0120, SapurV1A.1813s0040, SapurV1A.1724s0020, SapurV1A.1000s0070, SapurV1A.0028s0510, SapurV1A.0029s0770, SapurV1A.5460s0010, SapurV1A.0110s0090, SapurV1A.0727s0020, SapurV1A.0013s0130, SapurV1A.0155s0290, SapurV1A.0016s1060, SapurV1A.0023s0450, SapurV1A.1066s0050, SapurV1A.0803s0160, SapurV1A.0062s0420, SapurV1A.0516s0100, SapurV1A.0051s0460, SapurV1A.0258s0220, SapurV1A.3469s0040, SapurV1A.0014s0090, SapurV1A.0039s0660,
SapurV1A.0025s0410, SapurV1A.0048s0140, SapurV1A.0686s0130, SapurV1A.0206s0350, SapurV1A.0090s0510, SapurV1A.0756s0040, SapurV1A.0254s0080, SapurV1A.0372s0140, SapurV1A.0083s0120, SapurV1A.0637s0010, SapurV1A.1378s0070, SapurV1A.0354s0300, SapurV1A.0500s0010, SapurV1A.0514s0080, SapurV1A.1024s0040, SapurV1A.0044s0370, SapurV1A.0162s0360, SapurV1A.1133s0030, SapurV1A.0957s0010, SapurV1A.0537s0170, SapurV1A.0164s0230, SapurV1A.0153s0370, SapurV1A.0360s0100, SapurV1A.0545s0140, SapurV1A.0318s0030,
SapurV1A.1355s0140, SapurV1A.0058s0600, SapurV1A.1568s0070, SapurV1A.1220s0020, SapurV1A.0430s0170, SapurV1A.0580s0200, SapurV1A.0510s0050, SapurV1A.6212s0010, SapurV1A.0862s0110, SapurV1A.0025s0240, SapurV1A.0019s0900, SapurV1A.0221s0130, SapurV1A.0031s0380, SapurV1A.0493s0160, SapurV1A.0271s0330, SapurV1A.0191s0390, SapurV1A.0012s0460, SapurV1A.0243s0030, SapurV1A.4007s0020, SapurV1A.0012s0340, SapurV1A.0168s0300, SapurV1A.0914s0110, SapurV1A.4399s0010, SapurV1A.0173s0100, SapurV1A.0054s0090,
SapurV1A.0163s0400, SapurV1A.0256s0140, SapurV1A.0015s0040, SapurV1A.4138s0010, SapurV1A.1012s0050, SapurV1A.0101s0160, SapurV1A.0002s1150, SapurV1A.0085s0170, SapurV1A.0087s0050, SapurV1A.1530s0020, SapurV1A.0443s0110, SapurV1A.0825s0160, SapurV1A.0454s0110, SapurV1A.1090s0040, SapurV1A.0266s0390, SapurV1A.0554s0320, SapurV1A.0219s0180, SapurV1A.1056s0060, SapurV1A.3968s0020, SapurV1A.0010s0070, SapurV1A.0710s0040, SapurV1A.0295s0350, SapurV1A.0392s0270, SapurV1A.0081s0730, SapurV1A.0312s0260,
SapurV1A.0430s0200, SapurV1A.6501s0020, SapurV1A.0029s0150, SapurV1A.0065s0440, SapurV1A.4011s0010, SapurV1A.0042s0070, SapurV1A.0263s0280, SapurV1A.0460s0200, SapurV1A.0016s0820, SapurV1A.1144s0100, SapurV1A.0416s0040, SapurV1A.1453s0040, SapurV1A.0654s0010, SapurV1A.0458s0320, SapurV1A.0869s0140, SapurV1A.3661s0020, SapurV1A.0463s0030, SapurV1A.0782s0060, SapurV1A.0176s0410, SapurV1A.0773s0120, SapurV1A.0737s0070, SapurV1A.0009s0040, SapurV1A.0246s0120, SapurV1A.0187s0200, SapurV1A.0343s0060,
SapurV1A.3512s0010, SapurV1A.0269s0010, SapurV1A.1213s0070, SapurV1A.0311s0250, SapurV1A.0559s0030, SapurV1A.0140s0390, SapurV1A.0633s0270, SapurV1A.0106s0330, SapurV1A.0134s0220, SapurV1A.0205s0020, SapurV1A.1149s0030, SapurV1A.0161s0080, SapurV1A.1603s0030, SapurV1A.0013s0120, SapurV1A.0058s0300, SapurV1A.0170s0090, SapurV1A.2088s0020, SapurV1A.2320s0030, SapurV1A.0446s0230, SapurV1A.1040s0080, SapurV1A.0214s0340, SapurV1A.0790s0160, SapurV1A.0013s1080, SapurV1A.0088s0370, SapurV1A.1680s0020,
SapurV1A.1356s0120, SapurV1A.0261s0200, SapurV1A.1325s0030, SapurV1A.0276s0090, SapurV1A.0298s0220, SapurV1A.0729s0150, SapurV1A.0280s0370, SapurV1A.4827s0010, SapurV1A.0715s0140, SapurV1A.0517s0130, SapurV1A.1752s0030, SapurV1A.0202s0170, SapurV1A.0784s0110, SapurV1A.0167s0410, SapurV1A.0032s0360, SapurV1A.1776s0010, SapurV1A.1217s0030, SapurV1A.1405s0030, SapurV1A.0008s0290, SapurV1A.0341s0180, SapurV1A.1244s0080, SapurV1A.1481s0080, SapurV1A.3596s0010, SapurV1A.0364s0100, SapurV1A.2205s0010,
SapurV1A.0048s0170, SapurV1A.0545s0110, SapurV1A.1258s0110, SapurV1A.0051s0310, SapurV1A.0111s0380, SapurV1A.2164s0020, SapurV1A.1264s0080, SapurV1A.0225s0130, SapurV1A.0761s0120, SapurV1A.0237s0210, SapurV1A.0283s0170, SapurV1A.1403s0080, SapurV1A.1391s0080, SapurV1A.0101s0410, SapurV1A.0009s1110, SapurV1A.0874s0010, SapurV1A.0299s0170, SapurV1A.0183s0010, SapurV1A.1440s0060, SapurV1A.0093s0100, SapurV1A.0945s0060, SapurV1A.0236s0480, SapurV1A.0122s0580, SapurV1A.0829s0110, SapurV1A.0170s0020,
SapurV1A.4657s0010, SapurV1A.0101s0280, SapurV1A.0179s0110, SapurV1A.0209s0010, SapurV1A.0032s0300, SapurV1A.0213s0440, SapurV1A.0470s0050, SapurV1A.0570s0130, SapurV1A.0168s0090, SapurV1A.0341s0030, SapurV1A.2184s0020, SapurV1A.0017s0790, SapurV1A.1240s0050, SapurV1A.0838s0090, SapurV1A.0569s0070, SapurV1A.1637s0010, SapurV1A.2500s0020, SapurV1A.1453s0020, SapurV1A.0161s0330, SapurV1A.0010s1130, SapurV1A.2051s0040, SapurV1A.1877s0050, SapurV1A.0557s0300, SapurV1A.0219s0220, SapurV1A.0816s0110,
SapurV1A.0077s0010, SapurV1A.0053s0810, SapurV1A.0176s0260, SapurV1A.0059s0460, SapurV1A.0139s0440, SapurV1A.0451s0090, SapurV1A.1230s0070, SapurV1A.0784s0010, SapurV1A.0867s0080, SapurV1A.0918s0010, SapurV1A.0331s0180, SapurV1A.0182s0230, SapurV1A.3460s0020, SapurV1A.0633s0140, SapurV1A.2957s0010, SapurV1A.0192s0380, SapurV1A.0137s0050, SapurV1A.0264s0320, SapurV1A.0285s0220, SapurV1A.0027s0890, SapurV1A.0559s0130, SapurV1A.0013s0540, SapurV1A.1683s0120, SapurV1A.0532s0020, SapurV1A.0271s0090,
SapurV1A.0994s0050, SapurV1A.1349s0140, SapurV1A.1356s0080, SapurV1A.0199s0260, SapurV1A.0005s0520, SapurV1A.0124s0350, SapurV1A.0017s0300, SapurV1A.2472s0020, SapurV1A.0083s0320, SapurV1A.0314s0310, SapurV1A.1221s0030, SapurV1A.2182s0020, SapurV1A.1384s0040, SapurV1A.1108s0060, SapurV1A.0012s0040, SapurV1A.0289s0010, SapurV1A.0087s0310, SapurV1A.0676s0100, SapurV1A.0385s0070, SapurV1A.0630s0110, SapurV1A.1468s0010, SapurV1A.0787s0170, SapurV1A.0001s0820, SapurV1A.0391s0300, SapurV1A.0493s0280,
SapurV1A.0867s0130, SapurV1A.0295s0250, SapurV1A.2483s0040

Regulon: SapurV1A.0393s0060 targets
